# AMPK signaling pathway - Trichosurus vulpecula (common brushtail)
KEGG pathway tvp04152
Organism: Trichosurus vulpecula (common brushtail) (Eukaryotes > Animals > Mammals > other Metatheria)
Genes are placed on KEGG's reference pathway by orthology. The organism may not use every step.
Class: Environmental Information Processing > Signal transduction

Interactions and regulation (reference wiring, genes placed by orthology)
  beta-D-Fructose 2,6-bisphosphate activates PFKM/PFKP/PFKL.
  beta-D-Fructose 2,6-bisphosphate inhibits FBP1/FBP2/118834259 [FBP].
  HNF4A induces expression of G6PC2/G6PC1/G6PC3 and PCK2/PCK1.
  LEP activates LEPR.
  MAP3K7 activates PRKAA2 group (PRKAA2, PRKAA1, PRKAB1, PRKAB2, PRKAG3, PRKAG2, PRKAG1) by phosphorylation.
  PRKAA2 group inhibits ELAVL1.
  PRKAA2 group activates PFKFB2/PFKFB3/PFKFB4, EEF2K, PPARGC1A, MLYCD and the complex of TSC1 + TSC2 by phosphorylation.
  PRKAA2 group inhibits CRTC2/118828041 [CRTC2], GYS1/GYS2, LIPE, HMGCR, ACACB, ACACA, MTOR/RPTOR/AKT1S1, TBC1D1 and CFTR by phosphorylation.
  PRKAA2 group indirectly activates CD36.
  PRKAA2 group indirectly inhibits SREBF1.
  CRTC2/118828041 [CRTC2] induces expression of PCK2/PCK1 and PPARGC1A.
  EEF2K inhibits EEF2/118854180 [EEF2].
  ELAVL1 activates CCND1 and CCNA2/118847381 [CCNA].
  PPARGC1A changes state to PPARGC1A.
  PPARGC1A induces expression of SLC2A4.
  TBC1D1 inhibits RAB2A group (RAB2A, RAB8A, RAB10, RAB11B, RAB14, 118853882 [RAB2A]).
  RAB2A group activates SLC2A4.
  SREBF1 induces expression of FASN, ACACA and SCD/SCD5.
  The complex of TSC1 + TSC2 inhibits RHEB.
  RHEB activates MTOR/RPTOR/AKT1S1.
  MTOR/RPTOR/AKT1S1 activates RPS6KB1/RPS6KB2/118833525 [RPS6KB] and PPARG.
  MTOR/RPTOR/AKT1S1 inhibits EIF4EBP1/118836900 [EIF4EBP1] and ULK1.
  CREB1 group (CREB1, CREB3L3, CREB3, CREB3L4, CREB3L2, CREB3L1, CREB5) binds CRTC2/118828041 [CRTC2].
  ADIPOQ activates ADIPOR1/ADIPOR2/118847594 [ADIPOR].
  ADIPOR1/ADIPOR2/118847594 [ADIPOR] indirectly activates Calcium cation.
  Calcium cation activates CAMKK2.
  CAMKK2 activates PRKAA2 group by phosphorylation.
  ADRA1A indirectly activates PRKAA2 group.
  The complex of STRADA/STRADB + CAB39L/CAB39 + STK11 activates PRKAA2 group by phosphorylation.
  NAD+ activates SIRT1.
  FOXO1/FOXO3 changes state to FOXO1/FOXO3.
  CIDEA inhibits PRKAA2 group.
  Malonyl-CoA inhibits CPT1A/CPT1B/CPT1C.
  IGF1 activates IGF1R.
  IGF1R activates IRS1/IRS4/IRS2.
  IRS1/IRS4/IRS2 activates PIK3CD group (PIK3CD, PIK3CB, PIK3CA, PIK3R2, PIK3R1, 118848204 [PIK3R1_2_3]).
  PIK3CD group activates Phosphatidylinositol-3,4,5-trisphosphate.
  Phosphatidylinositol-3,4,5-trisphosphate activates PDPK1/118858781 [PDPK1].
  PDPK1/118858781 [PDPK1] activates AKT2/AKT1/AKT3 by phosphorylation.
  AKT2/AKT1/AKT3 inhibits the complex of TSC1 + TSC2.
  INS activates INSR.
  INSR activates IRS1/IRS4/IRS2.

Genes
  HMGCR (118853358): hydroxymethylglutaryl-CoA reductase (NADPH) [K00021; EC 1.1.1.34]
  SCD (118828131): stearoyl-CoA desaturase (Delta-9 desaturase) [K00507; EC 1.14.19.1]
  SCD5 (118852714): stearoyl-CoA desaturase (Delta-9 desaturase) [K00507; EC 1.14.19.1]
  FASN (118846002): fatty acid synthase, animal type [K00665; EC 2.3.1.85]
  GYS1 (118838801): glycogen synthase [K00693; EC 2.4.1.11]
  GYS2 (118850317): glycogen synthase [K00693; EC 2.4.1.11]
  PFKM (118850786): (RefSeq) ATP-dependent 6-phosphofructokinase, muscle type [K00850; EC 2.7.1.11]
  PFKP (118851510): ATP-dependent 6-phosphofructokinase, platelet type isoform X1 [K00850; EC 2.7.1.11]
  PFKL (118856793): (RefSeq) ATP-dependent 6-phosphofructokinase, liver type [K00850; EC 2.7.1.11]
  PIK3CD (118835812): phosphatidylinositol-4,5-bisphosphate 3-kinase catalytic subunit alpha/beta/delta [K00922; EC 2.7.1.153]
  PIK3CB (118838362): phosphatidylinositol-4,5-bisphosphate 3-kinase catalytic subunit alpha/beta/delta [K00922; EC 2.7.1.153]
  PIK3CA (118845776): phosphatidylinositol-4,5-bisphosphate 3-kinase catalytic subunit alpha/beta/delta [K00922; EC 2.7.1.153]
  G6PC2 (118836916): glucose-6-phosphatase [K01084; EC 3.1.3.9]
  G6PC1 (118845865): glucose-6-phosphatase [K01084; EC 3.1.3.9]
  G6PC3 (118848149): glucose-6-phosphatase [K01084; EC 3.1.3.9]
  PFKFB3 (118850143): 6-phosphofructo-2-kinase / fructose-2,6-biphosphatase 3 [K01103; EC 2.7.1.105, 3.1.3.46]
  MLYCD (118843586): malonyl-CoA decarboxylase [K01578; EC 4.1.1.9]
  PCK2 (118828221): phosphoenolpyruvate carboxykinase (GTP) [K01596; EC 4.1.1.32]
  PCK1 (118841597): phosphoenolpyruvate carboxykinase (GTP) [K01596; EC 4.1.1.32]
  ACACB (118857445): acetyl-CoA carboxylase / biotin carboxylase 2 [K01946; EC 6.4.1.2, 6.3.4.14, 2.1.3.15]
  PIK3R2 (118829571): phosphoinositide-3-kinase regulatory subunit alpha/beta/delta [K02649]
  118848204: phosphoinositide-3-kinase regulatory subunit alpha/beta/delta [K02649]
  PIK3R1 (118852707): phosphoinositide-3-kinase regulatory subunit alpha/beta/delta [K02649]
  EEF2 (118847199): elongation factor 2 [K03234]
  118854180: elongation factor 2 [K03234]
  PPP2R1B (118837915): (RefSeq) serine/threonine-protein phosphatase 2A 65 kDa regulatory subunit A beta isoform isoform X1 [K03456]
  PPP2R1A (118838702): (RefSeq) serine/threonine-protein phosphatase 2A 65 kDa regulatory subunit A alpha isoform [K03456]
  118834259: fructose-1,6-bisphosphatase I [K03841; EC 3.1.3.11]
  FBP1 (118834463): fructose-1,6-bisphosphatase I [K03841; EC 3.1.3.11]
  FBP2 (118856372): fructose-1,6-bisphosphatase I [K03841; EC 3.1.3.11]
  ADRA1A (118842894): adrenergic receptor alpha-1A [K04135]
  PPP2R2D (118828850): (RefSeq) serine/threonine-protein phosphatase 2A 55 kDa regulatory subunit B delta isoform isoform X1 [K04354]
  PPP2R2A (118843077): (RefSeq) serine/threonine-protein phosphatase 2A 55 kDa regulatory subunit B alpha isoform [K04354]
  PPP2R2B (118844327): (RefSeq) serine/threonine-protein phosphatase 2A 55 kDa regulatory subunit B beta isoform [K04354]
  PPP2R2C (118853424): (RefSeq) protein phosphatase 2, regulatory subunit B, gamma isoform X1 [K04354]
  PPP2CA (118841913): (RefSeq) serine/threonine-protein phosphatase 2A catalytic subunit alpha isoform [K04382; EC 3.1.3.16]
  PPP2CB (118853145): (RefSeq) serine/threonine-protein phosphatase 2A catalytic subunit beta isoform [K04382; EC 3.1.3.16]
  118853918: serine/threonine-protein phosphatase 2A catalytic subunit beta isoform-like [K04382; EC 3.1.3.16]
  MAP3K7 (118856646): mitogen-activated protein kinase kinase kinase 7 [K04427; EC 2.7.11.25]
  AKT2 (118838525): RAC serine/threonine-protein kinase [K04456; EC 2.7.11.1]
  AKT1 (118843286): RAC serine/threonine-protein kinase [K04456; EC 2.7.11.1]
  AKT3 (118846414): RAC serine/threonine-protein kinase [K04456; EC 2.7.11.1]
  CCND1 (118852949): G1/S-specific cyclin-D1 [K04503]
  INS (118852918): insulin [K04526]
  INSR (118849075): insulin receptor [K04527; EC 2.7.10.1]
  118833525: ribosomal protein S6 kinase beta [K04688; EC 2.7.11.1]
  RPS6KB1 (118847969): ribosomal protein S6 kinase beta [K04688; EC 2.7.11.1]
  RPS6KB2 (118855264): ribosomal protein S6 kinase beta [K04688; EC 2.7.11.1]
  CFTR (118851838): cystic fibrosis transmembrane conductance regulator [K05031; EC 5.6.1.6]
  LEPR (118846023): leptin receptor isoform X1 [K05062]
  IGF1R (118828007): insulin-like growth factor 1 receptor [K05087; EC 2.7.10.1]
  LEP (118849815): leptin [K05424]
  IGF1 (118849915): insulin-like growth factor 1 [K05459]
  CREB1 (118848850): cyclic AMP-responsive element-binding protein 1 [K05870]
  CD36 (118851953): CD36 antigen [K06259]
  PDPK1 (118830969): 3-phosphoinositide dependent protein kinase-1 [K06276; EC 2.7.11.1]
  118858781: 3-phosphoinositide dependent protein kinase-1 [K06276; EC 2.7.11.1]
  118847381: LOW QUALITY PROTEIN: cyclin-A2-like [K06627]
  CCNA2 (118854032): cyclin-A2 [K06627]
  IRS4 (118833028): insulin receptor substrate 2 [K07187]
  IRS2 (118845896): insulin receptor substrate 2 [K07187]
  LIPE (118840433): hormone-sensitive lipase [K07188; EC 3.1.1.79]
  SLC2A4 (118858260): MFS transporter, SP family, solute carrier family 2 (facilitated glucose transporter), member 4 [K07191]
  SREBF1 (118840658): sterol regulatory element-binding transcription factor 1 [K07197]
  PRKAA2 (118846009): 5'-AMP-activated protein kinase, catalytic alpha subunit [K07198; EC 2.7.11.31]
  PRKAA1 (118855261): 5'-AMP-activated protein kinase, catalytic alpha subunit [K07198; EC 2.7.11.31]
  PRKAB1 (118834953): 5'-AMP-activated protein kinase, regulatory beta subunit [K07199]
  PRKAB2 (118856278): 5'-AMP-activated protein kinase, regulatory beta subunit [K07199]
  PRKAG3 (118847545): 5'-AMP-activated protein kinase, regulatory gamma subunit [K07200]
  PRKAG2 (118849608): 5'-AMP-activated protein kinase, regulatory gamma subunit [K07200]
  PRKAG1 (118851746): 5'-AMP-activated protein kinase, regulatory gamma subunit [K07200]
  FOXO1 (118836145): forkhead box protein O1 [K07201]
  PPARGC1A (118853016): alpha peroxisome proliferator-activated receptor gamma coactivator 1-alpha [K07202]
  MTOR (118835837): serine/threonine-protein kinase mTOR [K07203; EC 2.7.11.1]
  RPTOR (118845851): regulatory associated protein of mTOR [K07204]
  118836900: eukaryotic translation initiation factor 4E binding protein 1 [K07205]
  EIF4EBP1 (118845007): eukaryotic translation initiation factor 4E binding protein 1 [K07205]
  TSC1 (118842288): tuberous sclerosis 1 [K07206]
  TSC2 (118830862): (RefSeq) tuberin isoform X1 [K07207]
  RHEB (118852305): Ras homolog enriched in brain [K07208]
  HNF4A (118840663): hepatocyte nuclear factor 4-alpha [K07292]
  ADIPOQ (118858352): adiponectin [K07296]
  ADIPOR1 (118847422): adiponectin receptor [K07297]
  118847594: adiponectin receptor [K07297]
  ADIPOR2 (118849720): adiponectin receptor [K07297]
  STK11 (118856702): serine/threonine-protein kinase 11 [K07298; EC 2.7.11.1]
  CAMKK2 (118846337): calcium/calmodulin-dependent protein kinase kinase 2 [K07359; EC 2.7.11.17]
  RAB2A (118846473): Ras-related protein Rab-2A [K07877]
  118853882: Ras-related protein Rab-2A [K07877]
  RAB14 (118842925): Ras-related protein Rab-14 [K07881]
  RAB8A (118831358): Ras-related protein Rab-8A [K07901]
  RAB10 (118841943): Ras-related protein Rab-10 [K07903]
  RAB11B (118849114): Ras-related protein Rab-11B [K07905]
  STRADA (118848090): STE20-related kinase adapter protein alpha [K08271]
  CAB39L (118839707): calcium binding protein 39 [K08272]
  CAB39 (118856744): calcium binding protein 39 [K08272]
  EEF2K (118834023): elongation factor 2 kinase [K08292; EC 2.7.11.20]
  PPARG (118830830): peroxisome proliferator-activated receptor gamma [K08530]
  CPT1A (118853109): carnitine O-palmitoyltransferase 1, liver isoform [K08765; EC 2.3.1.21]
  CREB5 (118850773): cyclic AMP-responsive element-binding protein 5 [K09047]
  CREB3L3 (118828054): cyclic AMP-responsive element-binding protein 3 [K09048]
  CREB3 (118831024): cyclic AMP-responsive element-binding protein 3 [K09048]
  CREB3L4 (118848011): cyclic AMP-responsive element-binding protein 3 [K09048]
  CREB3L2 (118850742): cyclic AMP-responsive element-binding protein 3 [K09048]
  CREB3L1 (118854112): cyclic AMP-responsive element-binding protein 3 [K09048]
  FOXO3 (118856334): forkhead box protein O3 [K09408]
  ACACA (118845422): acetyl-CoA carboxylase / biotin carboxylase 1 [K11262; EC 6.4.1.2, 6.3.4.14, 2.1.3.15]
  SIRT1 (118830255): NAD-dependent protein deacetylase sirtuin-1 [K11411; EC 2.3.1.286]
  PPP2R3B (118838199): (RefSeq) serine/threonine-protein phosphatase 2A regulatory subunit B'' subunit beta isoform X1 [K11583]
  PPP2R3A (118838464): (RefSeq) serine/threonine-protein phosphatase 2A regulatory subunit B'' subunit alpha isoform X1 [K11583]
  PPP2R3C (118841753): (RefSeq) serine/threonine-protein phosphatase 2A regulatory subunit B'' subunit gamma isoform X1 [K11583]
  PPP2R5E (118828156): (RefSeq) serine/threonine-protein phosphatase 2A 56 kDa regulatory subunit epsilon isoform isoform X1 [K11584]
  PPP2R5C (118840832): (RefSeq) serine/threonine-protein phosphatase 2A 56 kDa regulatory subunit gamma isoform isoform X1 [K11584]
  PPP2R5A (118845697): (RefSeq) serine/threonine-protein phosphatase 2A 56 kDa regulatory subunit alpha isoform [K11584]
  PPP2R5B (118853520): (RefSeq) serine/threonine-protein phosphatase 2A 56 kDa regulatory subunit beta isoform [K11584]
  PPP2R5D (118856461): (RefSeq) serine/threonine-protein phosphatase 2A 56 kDa regulatory subunit delta isoform [K11584]
  ELAVL1 (118851254): ELAV-like protein 1 [K13088]
  IRS1 (118845823): insulin receptor substrate 1 [K16172]
  AKT1S1 (118838883): proline-rich AKT1 substrate 1 [K16184]
  118828041: CREB-regulated transcription coactivator 2 [K16333]
  CRTC2 (118848526): CREB-regulated transcription coactivator 2 [K16333]
  STRADB (118845878): STE20-related kinase adapter protein beta [K17532]
  TBC1D1 (118853129): TBC1 domain family member 1 [K18341]
  PFKFB2 (118846411): 6-phosphofructo-2-kinase / fructose-2,6-biphosphatase 2 [K19029; EC 2.7.1.105, 3.1.3.46]
  PFKFB4 (118831209): 6-phosphofructo-2-kinase / fructose-2,6-biphosphatase 4 [K19030; EC 2.7.1.105, 3.1.3.46]
  CPT1B (118850376): carnitine O-palmitoyltransferase 1, muscle isoform [K19523; EC 2.3.1.21]
  CPT1C (118836278): carnitine O-palmitoyltransferase 1, brain isoform [K19524; EC 2.3.1.21]
  ULK1 (118835764): serine/threonine-protein kinase ULK1 [K21357; EC 2.7.11.1]
  CIDEA (118829773): cell death activator CIDE-A [K25893]
